phenolic malonylglucosides biosynthesis

Organism: Humulus lupulus
Source: HopCyc enzyme list, placed on PMN pathways by enzyme name (computationally predicted pathway/genome database)

Identifier: PWY-6930
Pathway class: Aromatic Compound Biosynthesis; Metabolic Clusters
Evidence in the reference record: experimental
References: PMID 15860007, 20626660

Summary (from the reference record of this pathway):
General Background Plants must confront many different dangerous xenobiotic compounds in their environments. Often, plant enzymes modify these compounds to change their reactivity and/or subcellular localization in order to render them less toxic [PMID 20626660]. Glycosylation, glutathione conjugation, sulfonylation, and other modifications have been observed in many plant species and their role in detoxification has been compared to xenobiotic modifications that take place in the liver [PMID 7894495]. Sometimes, multiple modifications may be introduced sequentially, such as the glycosylation followed by malonylation depicted in this pathway [PMID 6303788, 1832837, 20626660, 11598135]. About This Pathway Naphthols are phenolic xenobiotic compounds that may be encountered in the soil by plants. Studies on tobacco cultured cells indicate that naphthols are harmful. Not surprisingly, tobacco, as well as several other plant species, including Arabidopsis thaliana, Medicago truncatula, and Oryza sativa (rice) modify naphthols forming compounds such as 2-naphthol 6'-O-malonylglucoside [PMID 15860007, 20626660]. In this pathway, glucosyl moieties are first introduced by glucosyltransferases. When plants are grown in liquid media, glucosylated naphthols are excreted into the solution by some plant species, including Arabidopsis and tobacco [PMID 20626660]. However, malonyltransferases, such as two enzymes identified in Arabidopsis (PMaT1 and PMaT2) and one in tobacco can further modify the glucosylated naphthols to produce malonylated glucosides. In contrast to the glucosides, these doubly modified compounds appear to be retained within plants, presumably within the vacuole [PMID 20626660]. The compounds present in this pathway represent a subset of the products that can be formed by PMaT1 and PMaT2 in vitro. Further work will be required to understand the biologically relevant substrates of these enzymes and to gain a better understanding of how both glycosylation and subsequent malonylation of compounds contribute to plant defense against both xenobiotics and endogenously produced harmful compounds [PMID 20626660].

Reaction steps:
1. 2-naphthol + UDP-α-D-glucose => 2-naphthol glucoside + UDP + H+ (EC 2.4.1.35; RXN-12696)
   no enzyme is linked to this step in the database
2. 2-naphthol glucoside + malonyl-CoA => 2-naphthol 6'-O-malonylglucoside + coenzyme A (EC 2.3.1; RXN-12695)
   enzyme: 2-naphthol glucoside glucoside 6'-O malonyltransferase, encoded by 000572F.G20
3. 1-naphthol + UDP-α-D-glucose => 1-naphthol glucoside + UDP + H+ (EC 2.4.1.35; RXN-12698)
   no enzyme is linked to this step in the database
4. 1-naphthol glucoside + malonyl-CoA => 1-naphthol 6'-O-malonylglucoside + coenzyme A (EC 2.3.1; RXN-12697)
   enzyme: 1-naphthol glucoside glucoside 6'-O malonyltransferase, encoded by 000572F.G20
5. 4-methylumbelliferyl glucoside + malonyl-CoA => 4-methylumbelliferone 6'-O-malonylglucoside + coenzyme A (EC 2.3.1; RXN-12699)
   enzyme: 4-methylumbelliferyl glucoside 6'-O malonyltransferase, encoded by 000572F.G20

Genes (1): 000572F.G20
